Pathway: Base excision repair - Shimwellia blattae
KEGG pathway ebt03410
Organism: Shimwellia blattae (Prokaryotes > Bacteria > Enterobacteria > Shimwellia)
Genes are placed on KEGG's reference pathway by orthology. The organism may not use every step.
Class: Genetic Information Processing > Replication and repair

## Genes
  nth (EBL_c22720): endonuclease III [K10773; EC 3.2.2.-, 4.2.99.18]
  ung (EBL_c09840): uracil-DNA-glycosylase [K03648; EC 3.2.2.27]
  mutY (EBL_c06610): adenine DNA glycosylase [K03575; EC 3.2.2.31]
  mutM (EBL_c39080): formamidopyrimidine DNA glycosylase [K10563; EC 3.2.2.23, 4.2.99.18]
  nei (EBL_c26740): endonuclease VIII [K05522; EC 3.2.2.-, 4.2.99.18]
  alkA (EBL_c14410): DNA-3-methyladenine glycosylase II [K01247; EC 3.2.2.21]
  tag (EBL_c01330): DNA-3-methyladenine glycosylase I [K01246; EC 3.2.2.20]
  mug (EBL_c05310): G/U mismatch-specific DNA glycosylase [K03649; EC 3.2.2.28]
  xthA (EBL_c23430): exodeoxyribonuclease III [K01142; EC 3.1.11.2]
  nfo (EBL_c13520): endonuclease IV Nfo [K01151; EC 3.1.21.2]
  polA (EBL_c39420): DNA polymerase I [K02335; EC 2.7.7.7]
  EBL_c06930: Single-stranded-DNA-specific exonuclease recJ [K07462; EC 3.1.-.-]
  ligB (EBL_c39220): NAD(+)-dependent DNA ligase LigB [K01972; EC 6.5.1.2]
  ligA (EBL_c11050): DNA ligase [K01972; EC 6.5.1.2]
